# DNA replication - Methylobacterium radiodurans
KEGG pathway meti03030
Organism: Methylobacterium radiodurans (Prokaryotes > Bacteria > Alphaproteobacteria > Methylobacterium)
Genes are placed on KEGG's reference pathway by orthology. The organism may not use every step.
Class: Genetic Information Processing > Replication and repair

## Genes
- DK427_03870: DNA polymerase III subunit epsilon [K02342; EC 2.7.7.7]
- DK427_11295: DNA polymerase III [K02342; EC 2.7.7.7]
- DK427_04245: DNA polymerase III subunit epsilon [K02342; EC 2.7.7.7]
- DK427_08690: DNA polymerase III subunit alpha [K02337; EC 2.7.7.7]
- DK427_15195: DNA polymerase III subunit gamma/tau [K02343; EC 2.7.7.7]
- DK427_17630: DNA polymerase III subunit delta' [K02341; EC 2.7.7.7]
- holA (DK427_03615): DNA polymerase III subunit delta [K02340; EC 2.7.7.7]
- DK427_03985: DNA polymerase III subunit chi [K02339; EC 2.7.7.7]
- DK427_00015: DNA polymerase III subunit beta [K02338; EC 2.7.7.7]
- DK427_08405: helicase DnaB [K02314; EC 5.6.2.3]
- DK427_07445: replicative DNA helicase [K02314; EC 5.6.2.3]
- DK427_10405: DNA primase [K02316; EC 2.7.7.101]
- DK427_24475: single-stranded DNA-binding protein [K03111]
- DK427_25860: ribonuclease HI [K03469; EC 3.1.26.4]
- DK427_16795: ribonuclease HI [K03469; EC 3.1.26.4]
- DK427_03340: ribonuclease HI [K03469; EC 3.1.26.4]
- DK427_15500: ribonuclease HII [K03470; EC 3.1.26.4]
- DK427_09285: DNA polymerase I [K02335; EC 2.7.7.7]
- DK427_22905: DNA ligase (NAD(+)) LigA [K01972; EC 6.5.1.2]
